One subsystem of EMBL GEMs Streptomyces varsoviensis NRRL ISP 5346, a genome-scale metabolic model of Streptomyces varsoviensis NRRL ISP 5346: 37 reactions and 43 genes.
The model file names no subsystems; reactions are grouped by the subsystem or pathway that their identifiers have in BiGG, VMH, KEGG or MetaCyc, so a group may be only a fragment of its pathway.

- N2-Acetyl-L-ornithine + H2O => Acetate + Ornithine in the cytosol. Acetylornithine deacetylase (EC 3.5.1.16), encoded by WP_030879107.1 or WP_030880156.1.
- Carbamoyl phosphate + Ornithine <=> L-Citrulline + H+ + Phosphate in the cytosol. Ornithine carbamoyltransferase (EC 2.1.3.3), encoded by WP_030884017.1.
- L-Aspartate + ATP + L-Citrulline => AMP + N(omega)-(L-Arginino)succinate + H+ + Diphosphate in the cytosol. Argininosuccinate synthase (EC 6.3.4.5), encoded by WP_030877069.1.
- N(omega)-(L-Arginino)succinate <=> L-Arginine + Fumarate in the cytosol. Argininosuccinate lyase (EC 4.3.2.1), encoded by WP_030877069.1 or WP_030879480.1 or WP_030880216.1.
- L-Arginine + H+ => Agmatine + CO2 in the cytosol. Arginine decarboxylase (EC 4.1.1.19), encoded by WP_030884046.1 or WP_063763853.1.
- L-Arginine + Pyruvate <=> L-Alanine + 2-Oxoarginine in the cytosol. L Arginine pyruvate transaminase (EC 2.6.1.84), encoded by WP_078645700.1.
- H+ + 2-Oxoarginine => CO2 + 4-Guanidinobutanal in the cytosol. Oxoarginine decarboxylase (EC 4.1.1.75), no gene assigned.
- H2O + NAD+ + 4-Guanidinobutanal => 2 H+ + NADH + 4 Guanidinobutanoate in the cytosol. 4 Guanidinobutanoate (EC 1.2.1.54), encoded by WP_078643392.1.
- H2O + 4 Guanidinobutanoate => 4-Aminobutanoate + Urea in the cytosol. 4-Guanidinobutanoate amidinohydrolase (EC 3.5.3.7), encoded by WP_030875475.1.
- 4-Aminobutanoate + 2-Oxoglutarate => L-Glutamate + Succinic semialdehyde in the cytosol. 4-aminobutyrate transaminase (EC 2.6.1.19), encoded by WP_030878701.1 or WP_030885095.1 or WP_030890294.1.
- Acetyl-CoA + L-Glutamate => N-Acetyl-L-glutamate + CoA + H+ in the cytosol. N-acetylglutamate synthase (EC 2.3.1.1), encoded by WP_030877851.1 or WP_030879463.1 or WP_037964068.1.
- N-Acetyl-L-glutamate + ATP => N-Acetyl-L-glutamyl 5-phosphate + ADP in the cytosol. Acetylglutamate kinase (EC 2.7.2.8), encoded by WP_030879465.1.
- N-Acetyl-L-glutamate 5-semialdehyde + NADP+ + Phosphate <=> N-Acetyl-L-glutamyl 5-phosphate + H+ + NADPH in the cytosol. N-acetyl-g-glutamyl-phosphate reductase (EC 1.2.1.38), encoded by WP_030879460.1.
- N2-Acetyl-L-ornithine + 2-Oxoglutarate <=> N-Acetyl-L-glutamate 5-semialdehyde + L-Glutamate in the cytosol. Acetylornithine transaminase (EC 2.6.1.11), encoded by WP_030876549.1 or WP_048831373.1 or WP_048832927.1.
- N-Acetyl-L-glutamate 5-semialdehyde + H2O => Acetate + L-Glutamate 5-semialdehyde in the cytosol. N-acetylornithine deacetylase, encoded by WP_030879107.1 or WP_030880156.1.
- L-Glutamate 5-semialdehyde => 1-Pyrroline-5-carboxylate + H+ + H2O in the cytosol. L-glutamate 5-semialdehyde dehydratase (spontaneous), spontaneous (no gene).
- 1-Pyrroline-5-carboxylate + 2 H2O + NAD+ => L-Glutamate + H+ + NADH in the cytosol. 1-pyrroline-5-carboxylate dehydrogenase (EC 1.5.1.12), encoded by WP_030884704.1 or WP_030888619.1.
- ATP + L-Glutamate => ADP + L-Glutamate 5-phosphate in the cytosol. Glutamate 5-kinase (EC 2.7.2.11), encoded by WP_030876889.1.
- L-Glutamate 5-phosphate + H+ + NADPH => L-Glutamate 5-semialdehyde + NADP+ + Phosphate in the cytosol. Glutamate-5-semialdehyde dehydrogenase (EC 1.2.1.41), encoded by WP_030876884.1.
- L-Glutamate 5-phosphate + H+ + NADH => L-Glutamate 5-semialdehyde + NAD+ + Phosphate in the cytosol. Glutamate 5 semialdehyde dehydrogenase (EC 1.2.1.41), encoded by WP_030876884.1.
- L-Glutamate + 2-keto-4-methylthiobutyrate => 2-Oxoglutarate + L-Methionine in the cytosol. 2-keto-4-methylthiobutyrate transamination (EC 2.6.1.5, 2.6.1.57), encoded by WP_078644447.1.
- 2-Oxoglutarate + Ornithine => L-Glutamate + L-Glutamate 5-semialdehyde in the cytosol. Ornithine transaminase (EC 2.6.1.13), encoded by WP_030891456.1 or WP_048832927.1.
- 2-Oxoglutarate + Putrescine => 4-Aminobutanal + L-Glutamate in the cytosol. Putrescine Transaminase (EC 2.6.1.82), encoded by WP_030890294.1 or WP_048832927.1.
- 4-Aminobutanal + H2O + NAD+ => 4-Aminobutanoate + 2 H+ + NADH in the cytosol. Aminobutyraldehyde dehydrogenase (EC 1.2.1.3), encoded by WP_030880562.1 or WP_030885054.1 or WP_078645349.1.
- 1-Pyrroline-5-carboxylate + 2 H+ + NADPH => NADP+ + L-Proline in the cytosol. Pyrroline-5-carboxylate reductase (EC 1.5.1.2), encoded by WP_030893082.1.
- FAD + L-Proline => 1-Pyrroline-5-carboxylate + FADH2 + H+ in the cytosol. Proline dehydrogenase (EC 1.5.99.8), encoded by WP_030884702.1.
- 1-Pyrroline-5-carboxylate + 2 H+ + NADH => NAD+ + L-Proline in the cytosol. Pyrroline-5-carboxylate reductase(nadh) (EC 1.5.99.8), encoded by WP_030893082.1.
- H+ + NADH + Succinic semialdehyde <=> Gamma-hydroxybutyrate + NAD+ in the cytosol. Gamma-hydroxybutyrate dehydrogenase (NADH) (EC 1.1.1.61), no gene assigned.
- H2O + NAD+ + Succinic semialdehyde => 2 H+ + NADH + Succinate in the cytosol. Succinate-semialdehyde dehydrogenase (NAD) (EC 1.2.1.24), encoded by WP_078644120.1 or (WP_030875837.1 and WP_030888185.1).
- H2O + NADP+ + Succinic semialdehyde => 2 H+ + NADPH + Succinate in the cytosol. Succinate-semialdehyde dehydrogenase (NADP) (EC 1.2.1.79), encoded by WP_030875837.1 or WP_030888185.1 or WP_030891125.1 or WP_078644120.1 or (WP_030875837.1 and WP_030888185.1).
- Ornithine => Ammonium + L-Proline in the cytosol. Ornithine cyclodeaminase (EC 4.3.1.12), encoded by WP_048832612.1 or WP_078645195.1.
- H2O + L-Prolinylglycine => Glycine + L-Proline in the cytosol. Aminopeptidase (pro-gly), encoded by WP_030883843.1.
- 2 ATP + L-Glutamine + H2O + Bicarbonate => 2 ADP + Carbamoyl phosphate + L-Glutamate + 2 H+ + Phosphate in the cytosol. Carbamoyl-phosphate synthase (glutamine-hydrolysing) (EC 6.3.5.5), encoded by WP_030879726.1 or WP_030879728.1.
- 5-Methylthio-D-ribose + ATP => ADP + H+ + 5-Methylthio-5-deoxy-D-ribose 1-phosphate in the cytosol. 5-methylthioribose kinase (EC 2.7.1.100), no gene assigned.
- 5-Methylthio-5-deoxy-D-ribose 1-phosphate <=> 5-Methylthio-5-deoxy-D-ribulose 1-phosphate in the cytosol. 5-methylthioribose-1-phosphate isomerase (EC 5.3.1.23), encoded by WP_048831719.1.
- 5-Methylthio-5-deoxy-D-ribulose 1-phosphate => H2O + 2,3-diketo-5-methylthio-1-phosphopentane in the cytosol. 5-Methylthio-5-deoxy-D-ribulose 1-phosphate dehydratase (EC 4.2.1.109), no gene assigned.
- H2O + O2 + 2,3-diketo-5-methylthio-1-phosphopentane => Formate + 2 H+ + Phosphate + 2-keto-4-methylthiobutyrate in the cytosol. 2,3-diketo-5-methylthio-1-phosphopentane degradation reaction, no gene assigned.

Genes: WP_030878701.1, WP_030885095.1, WP_030890294.1, WP_030880562.1, WP_030885054.1, WP_078645349.1, WP_030879465.1, WP_030877851.1, WP_030879463.1, WP_037964068.1, WP_030879107.1, WP_030880156.1, WP_030876549.1, WP_048831373.1, WP_048832927.1, WP_030879460.1, WP_030883843.1, WP_030884046.1, WP_063763853.1, WP_030877069.1, WP_030879480.1, WP_030880216.1, WP_078645700.1, WP_030879726.1, WP_030879728.1, WP_030876884.1, WP_078643392.1, WP_030876889.1, WP_030875475.1, WP_048831719.1, WP_030884017.1, WP_048832612.1, WP_078645195.1, WP_030891456.1, WP_030884704.1, WP_030888619.1, WP_030893082.1, WP_030884702.1, WP_078644120.1, WP_030875837.1, WP_030888185.1, WP_030891125.1, WP_078644447.1

Subsystem: Arginine and proline metabolism